L-histidine biosynthesis in Luteibacter anthropi

Class: Amino-acid biosynthesis. Proteins placed by automatic annotation (unreviewed entries).

Sub-pathway: L-histidine from 5-phospho-alpha-D-ribose 1-diphosphate
Step 1 of 9: ATP phosphoribosyltransferase (EC 2.4.2.17). Genes: hisG (HBF25_07660, A0A7X5ZHW0)
  1-(5-phospho-beta-D-ribosyl)-ATP + diphosphate = 5-phospho-alpha-D-ribose 1-diphosphate + ATP [RHEA:18473]
Step 3 of 9: phosphoribosyl-AMP cyclohydrolase (EC 3.5.4.19); phosphoribosyl-ATP diphosphatase (EC 3.6.1.31). Genes: hisI (HBF25_07625, A0A7X5U971)
  1-(5-phospho-beta-D-ribosyl)-5'-AMP + H2O = 1-(5-phospho-beta-D-ribosyl)-5-[(5-phospho-beta-D-ribosylamino)methylideneamino]imidazole-4-carboxamide [RHEA:20049]
  1-(5-phospho-beta-D-ribosyl)-ATP + H2O = 1-(5-phospho-beta-D-ribosyl)-5'-AMP + diphosphate + H(+) [RHEA:22828]
Step 4 of 9: 1-(5-phosphoribosyl)-5-[(5-phosphoribosylamino)methylideneamino]imidazole-4-carboxamide isomerase (EC 5.3.1.16). Genes: hisA (HBF25_07635, A0A7X5U9B4)
  1-(5-phospho-beta-D-ribosyl)-5-[(5-phospho-beta-D-ribosylamino)methylideneamino]imidazole-4-carboxamide = 5-[(5-phospho-1-deoxy-D-ribulos-1-ylimino)methylamino]-1-(5-phospho-beta-D-ribosyl)imidazole-4-carboxamide [RHEA:15469]
Step 5 of 9: imidazole glycerol-phosphate synthase (EC 4.3.2.10). Genes: hisF (HBF25_07630, A0A7X5U9H5)
  5-[(5-phospho-1-deoxy-D-ribulos-1-ylimino)methylamino]-1-(5-phospho-beta-D-ribosyl)imidazole-4-carboxamide + L-glutamine = D-erythro-1-(imidazol-4-yl)glycerol 3-phosphate + 5-amino-1-(5-phospho-beta-D-ribosyl)imidazole-4-carboxamide + L-glutamate + H(+) [RHEA:24793]
Step 5 of 9: imidazole glycerol-phosphate synthase (EC 4.3.2.10); glutaminase (EC 3.5.1.2). Genes: hisH (HBF25_07640, A0A7X5U9D0)
  5-[(5-phospho-1-deoxy-D-ribulos-1-ylimino)methylamino]-1-(5-phospho-beta-D-ribosyl)imidazole-4-carboxamide + L-glutamine = D-erythro-1-(imidazol-4-yl)glycerol 3-phosphate + 5-amino-1-(5-phospho-beta-D-ribosyl)imidazole-4-carboxamide + L-glutamate + H(+) [RHEA:24793]
  L-glutamine + H2O = L-glutamate + NH4(+) [RHEA:15889]
Step 6 of 9: imidazoleglycerol-phosphate dehydratase (EC 4.2.1.19); histidinol-phosphatase (EC 3.1.3.15). Genes: hisB (HBF25_07645, A0A7X5U9A2)
  D-erythro-1-(imidazol-4-yl)glycerol 3-phosphate = 3-(imidazol-4-yl)-2-oxopropyl phosphate + H2O [RHEA:11040]
  L-histidinol phosphate + H2O = L-histidinol + phosphate [RHEA:14465]
Step 7 of 9: histidinol-phosphate transaminase (EC 2.6.1.9). Genes: hisC (HBF25_07650, A0A7X5U9B2), hisC (HBF25_07515, A0A7X5ZHY5)
  L-histidinol phosphate + 2-oxoglutarate = 3-(imidazol-4-yl)-2-oxopropyl phosphate + L-glutamate [RHEA:23744]
Step 8 of 9: histidinol-phosphatase (EC 3.1.3.15). Genes: hisN (HBF25_11500, A0A7X5UB01)
  L-histidinol phosphate + H2O = L-histidinol + phosphate [RHEA:14465]
Step 9 of 9: histidinol dehydrogenase (EC 1.1.1.23). Genes: hisD (HBF25_07655, A0A7X5U9H0)
  L-histidinol + 2 NAD(+) + H2O = L-histidine + 2 NADH + 3 H(+) [RHEA:20641]
